Organism: Solanum lycopersicum
Source: MapMan bin assignment (PLAZA 5.0)

Genes assigned to this bin (2):
- CAB-10A (Chlorophyll a-b binding protein CP24 10A, chloroplastic)
- LHCP (chlorophyll a-b binding protein CP24 10B, chloroplastic-like)

MapMan bin: Photosynthesis > photophosphorylation > photosystem II > LHC-II complex > component LHCb6
Identifier: 1.1.1.1.4
Parent bin: Photosynthesis > photophosphorylation > photosystem II > LHC-II complex
